L-homocysteine biosynthesis in Phytohabitans suffuscus

Class: Amino-acid biosynthesis. Proteins placed by automatic annotation (unreviewed entries).

Sub-pathway: L-homocysteine from S-adenosyl-L-homocysteine
Step 1 of 1: adenosylhomocysteinase (EC 3.13.2.1). Genes: ahcY_1 (Psuf_023580, A0A6F8YG00), ahcY_2 (Psuf_035270, A0A6F8YJA6)
  S-adenosyl-L-homocysteine + H2O = L-homocysteine + adenosine [RHEA:21708]
